One subsystem of EMBL GEMs Flavobacterium akiainvivens IK 1, a genome-scale metabolic model of Flavobacterium akiainvivens IK 1: 7 reactions and 7 genes.
The model file names no subsystems; reactions are grouped by the subsystem or pathway that their identifiers have in BiGG, VMH, KEGG or MetaCyc, so a group may be only a fragment of its pathway.

1. Acetyl CoA C acyltransferase  decanoyl CoA, EC 2.3.1.16
   Acetyl-CoA + Decanoyl CoA <-> 3-Oxododecanoyl-CoA + Coenzyme A  (cytosol)
   Genes: WP_054407678.1

2. Acetyl CoA C acyltransferase  dodecanoyl CoA
   Acetyl-CoA + Dodecanoyl CoA n C120CoA <-> 3-Oxotetradecanoyl-CoA + Coenzyme A  (cytosol)
   Genes: WP_054407678.1

3. Acyl CoA dehydrogenase  2 methylbutnoyl CoA, EC 1.3.99.2
   O2 + 2 2-Methylbutanoyl-CoA -> 2 H2O + 2 Trans-2-Methylbut-2-enoyl-CoA  (cytosol)
   Genes: WP_054407679.1 or WP_054409608.1

4. Acyl CoA dehydrogenase  decanoyl CoA, EC 1.1.1, 1.3.99.3
   Nicotinamide adenine dinucleotide + Decanoyl CoA <-> Trans-Dec-2-enoyl-CoA + H+ + Nicotinamide adenine dinucleotide - reduced  (cytosol)
   Genes: WP_054409256.1 or WP_054409608.1

5. Acyl CoA dehydrogenase  dodecanoyl CoA
   Nicotinamide adenine dinucleotide + Dodecanoyl CoA n C120CoA <-> H+ + Nicotinamide adenine dinucleotide - reduced + Trans Dodec 2 enoyl CoA  (cytosol)
   Genes: WP_054409256.1 or WP_054409608.1

6. 3 hydroxyacyl CoA dehydrogenase
   Nicotinamide adenine dinucleotide + 3-Hydroxy-2-methylpropanoate -> H+ + Nicotinamide adenine dinucleotide - reduced + S Methylmalonate semialdehyde  (cytosol)
   Genes: WP_054407677.1

7. B-ketoacyl synthetase (n-C14:0), EC 2.3.1.41
   Acetyl-CoA + 17 H+ + 6 Malonyl-CoA + 12 Nicotinamide adenine dinucleotide phosphate - reduced -> 6 CO2 + 7 Coenzyme A + 5 H2O + 12 Nicotinamide adenine dinucleotide phosphate + Tetradecanoate (n-C14:0)  (cytosol)
   Genes: WP_054408418.1 and WP_054409340.1

Subsystem: Lipids